A KEGG organism pathway
Organism: Sinorhizobium prairiense (Prokaryotes > Bacteria > Alphaproteobacteria > Sinorhizobium)
Genes are placed on KEGG's reference pathway by orthology. The organism may not use every step.
Only part of this genome's gene assignments is listed here.

## Reactions
* NADPH + Glutathione disulfide => NADP+ + Glutathione. 2 Glutathione + NADP+ <=> Glutathione disulfide + NADPH + H+ (R00115, EC 1.8.1.7). Catalysed by glutathione reductase (NADPH): gor (N0Q91_08270).
* Glutathione => Cys-Gly + L-Glutamate. Glutathione + H2O <=> Cys-Gly + L-Glutamate (R00494, EC 3.4.19.13). Catalysed by gamma-glutamyltranspeptidase / glutathione hydrolase: ggt (N0Q91_25300).
* Cys-Gly => Glycine + L-Cysteine. Cys-Gly + H2O <=> L-Cysteine + Glycine (R00899, EC 3.4.11.2). Catalysed by aminopeptidase N: pepN (N0Q91_12755).
* Glutathione + L-Amino acid => (5-L-Glutamyl)-L-amino acid + Cys-Gly. Glutathione + L-Amino acid <=> Cys-Gly + (5-L-Glutamyl)-L-amino acid (R01262, EC 2.3.2.2). Catalysed by gamma-glutamyltranspeptidase / glutathione hydrolase: ggt.
* R-S-Glutathione => R-S-Cysteinylglycine + L-Glutamate. R-S-Glutathione + H2O <=> R-S-Cysteinylglycine + L-Glutamate (R03916, EC 2.3.2.2). Catalysed by gamma-glutamyltranspeptidase / glutathione hydrolase: ggt.
* R-S-Cysteinylglycine => S-Substituted L-cysteine + Glycine. R-S-Cysteinylglycine + H2O <=> S-Substituted L-cysteine + Glycine (R04951, EC 3.4.11.2). Catalysed by aminopeptidase N: pepN.
* Glutathione => Glutathione disulfide. 2 Glutathione + ROOH <=> Glutathione disulfide + H2O + ROH (R12578, EC 1.11.1.27). Catalysed by glutaredoxin/glutathione-dependent peroxiredoxin: N0Q91_13335.
* NADP+ => NADPH. 6-Phospho-D-gluconate + NADP+ <=> D-Ribulose 5-phosphate + CO2 + NADPH + H+ (R01528, EC 1.1.1.44). Catalysed by 6-phosphogluconate dehydrogenase: gndA (N0Q91_07845).
* NADP+ => NADPH. beta-D-Glucose 6-phosphate + NADP+ <=> D-Glucono-1,5-lactone 6-phosphate + NADPH + H+ (R02736, EC 1.1.1.363, 1.1.1.49). Catalysed by glucose-6-phosphate 1-dehydrogenase: zwf (N0Q91_14500).
* L-Ornithine => Putrescine. L-Ornithine <=> Putrescine + CO2 (R00670, EC 4.1.1.17). Catalysed by ornithine decarboxylase: odc2 (N0Q91_03225), speC (N0Q91_23040).

This pathway is Glutathione metabolism - Sinorhizobium prairiense.
KEGG pathway spre00480
Class: Metabolism > Metabolism of other amino acids
